Organism: Ureibacillus sinduriensis BLB-1 = JCM 15800. Proteins placed by automatic annotation (unreviewed entries).

Sub-pathway: XMP from xanthine
Step 1 of 1: xanthine phosphoribosyltransferase (EC 2.4.2.22). Genes: xpt (CD33_03350, A0A0A3HY40)
  XMP + diphosphate = xanthine + 5-phospho-alpha-D-ribose 1-diphosphate [RHEA:10800]

Pathway: XMP biosynthesis via salvage pathway (purine metabolism) in Ureibacillus sinduriensis BLB-1 = JCM 15800.
